# RNA biosynthesis > RNA polymerase II-dependent transcription > transcription co-activation > TAF module shared with SAGA/TFIId complexes

Organism: Solanum tuberosum
Source: MapMan bin assignment (Mercator4 v7, UniTato)

RNA biosynthesis > RNA polymerase II-dependent transcription > transcription co-activation > TAF module shared with SAGA/TFIId complexes > component *(TAF5) (1):
Soltu.DM.06G019680

RNA biosynthesis > RNA polymerase II-dependent transcription > transcription co-activation > TAF module shared with SAGA/TFIId complexes > component *(TAF6) (2):
- Soltu.DM.07G026740
- Soltu.DM.10G001220

RNA biosynthesis > RNA polymerase II-dependent transcription > transcription co-activation > TAF module shared with SAGA/TFIId complexes > component *(TAF9) (1):
- Soltu.DM.04G006970

RNA biosynthesis > RNA polymerase II-dependent transcription > transcription co-activation > TAF module shared with SAGA/TFIId complexes > component *(TAF10) (1):
Soltu.DM.12G003940

RNA biosynthesis > RNA polymerase II-dependent transcription > transcription co-activation > TAF module shared with SAGA/TFIId complexes > component *(TAF12) (3):
- Soltu.DM.09G003360
- Soltu.DM.03G036810
- Soltu.DM.06G022360

14 > 3 > 4 > 1 > 6 (1):
- Soltu.DM.05G021120

Identifier: 14.3.4.1
Parent bin: RNA biosynthesis > RNA polymerase II-dependent transcription > transcription co-activation
Child terms with annotated genes: RNA biosynthesis > RNA polymerase II-dependent transcription > transcription co-activation > TAF module shared with SAGA/TFIId complexes > component *(TAF5) (1); RNA biosynthesis > RNA polymerase II-dependent transcription > transcription co-activation > TAF module shared with SAGA/TFIId complexes > component *(TAF6) (2); RNA biosynthesis > RNA polymerase II-dependent transcription > transcription co-activation > TAF module shared with SAGA/TFIId complexes > component *(TAF9) (1); RNA biosynthesis > RNA polymerase II-dependent transcription > transcription co-activation > TAF module shared with SAGA/TFIId complexes > component *(TAF10) (1); RNA biosynthesis > RNA polymerase II-dependent transcription > transcription co-activation > TAF module shared with SAGA/TFIId complexes > component *(TAF12) (3); 14 > 3 > 4 > 1 > 6 (1)
